Threonine and Lysine Metabolism in Leptospira santarosai serovar Shermani str LT 821
Subsystem of EMBL GEMs Leptospira santarosai serovar Shermani str LT 821, a genome-scale metabolic model of Leptospira santarosai serovar Shermani str LT 821. It holds 11 reactions and 11 genes.
The model file names no subsystems; reactions are grouped by the subsystem or pathway that their identifiers have in BiGG, VMH, KEGG or MetaCyc, so a group may be only a fragment of its pathway.

reaction | equation | compartment | EC | gene rule | PMID
Aspartate kinase | L-Aspartate + ATP <=> 4-Phospho-L-aspartate + ADP | cytosol | 2.7.2.4 | WP_004462478.1 | -
L-allo-threonine dehydrogenase | L-Allo-threonine + Nicotinamide adenine dinucleotide phosphate <=> L-2-Amino-3-oxobutanoate + H+ + Nicotinamide adenine dinucleotide phosphate - reduced | cytosol | 1.1.1.381 | WP_004459686.1 or WP_016753741.1 | -
Homoserine dehydrogenase (NADPH) | L-Homoserine + Nicotinamide adenine dinucleotide phosphate <=> L-Aspartate 4-semialdehyde + H+ + Nicotinamide adenine dinucleotide phosphate - reduced | cytosol | 1.1.1.3 | WP_004458938.1 | -
Dihydrodipicolinate synthase | L-Aspartate 4-semialdehyde + Pyruvate => 2,3-Dihydrodipicolinate + H+ + 2 H2O | cytosol | - | WP_004461469.1 | -
Dihydrodipicolinate reductase (NADPH) | 2,3-Dihydrodipicolinate + H+ + Nicotinamide adenine dinucleotide phosphate - reduced => Nicotinamide adenine dinucleotide phosphate + 2,3,4,5-Tetrahydrodipicolinate | cytosol | 1.3.1.26 | WP_004461470.1 | -
Tetrahydrodipicolinate succinylase | H2O + Succinyl-CoA + 2,3,4,5-Tetrahydrodipicolinate => Coenzyme A + N-Succinyl-2-L-amino-6-oxoheptanedioate | cytosol | 2.3.1.117 | WP_004462130.1 | -
Homoserine kinase | ATP + L-Homoserine => ADP + H+ + O-Phospho-L-homoserine | cytosol | 2.7.1.39 | WP_004460216.1 | -
Threonine synthase | H2O + O-Phospho-L-homoserine => Phosphate + L-Threonine | cytosol | 4.2.3.1 | - | -
Succinyl-diaminopimelate desuccinylase | H2O + N-Succinyl-LL-2,6-diaminoheptanedioate => LL-2,6-Diaminoheptanedioate + Succinate | cytosol | 3.5.1.18 | WP_004461784.1 | -
Diaminopimelate epimerase | LL-2,6-Diaminoheptanedioate <=> Meso-2,6-Diaminoheptanedioate | cytosol | 5.1.1.7 | WP_004461612.1 | -
Diaminopimelate decarboxylase | Meso-2,6-Diaminoheptanedioate + H+ => CO2 + L-Lysine | cytosol | 4.1.1.20 | WP_004460543.1 | -